# Sp_032700_tnie targets (part 1 of 2)

Organism: Spinacia oleracea
Source: PlantRegMap
Method: promoter scan with the factor's binding motif, no further support

Genes with the motif in their promoter (2927):
Sp_207981z12461, Sp_011060_qxui, Sp_208251z13552, Sp_203111z11507, Sp_164801z7116, Sp_171641z7612, Sp_183981z8756, Sp_065221z2308, Sp_102410_pcyi, Sp_117960_tgio, Sp_211851z17735, Sp_208041z12645, Sp_105171z3813, Sp_062280_msqu, Sp_052090_haoz, Sp_151801z5991, Sp_206751z12106, Sp_208041z12619, Sp_207590_mtpq, Sp_049890_rmed, Sp_195170_rids, Sp_164060_uses, Sp_189420_ksmd, Sp_164801z7042, Sp_135060_qedf,
Sp_173140_hyqm, Sp_184001z8785, Sp_194801z10137, Sp_120240_wwkm, Sp_107981z3978, Sp_208491z14157, Sp_167990_hdsi, Sp_207811z12265, Sp_180681z8375, Sp_163811z6817, Sp_112571z4264, Sp_152501z6019, Sp_197531z10532, Sp_122311z4643, Sp_141081z5436, Sp_208951z15475, Sp_074740_eqjn, Sp_195631z10226, Sp_003110_rkzf, Sp_202921z11446, Sp_209831z16607, Sp_018180_stcs, Sp_007370_otgr, Sp_021960_hxuk, Sp_120911z4599,
Sp_208431z13950, Sp_164301z6946, Sp_183131z8614, Sp_127351z4846, Sp_045270_nkod, Sp_164801z7100, Sp_208231z13305, Sp_089360_eagg, Sp_204411z11720, Sp_187020_oxmk, Sp_072770_xriq, Sp_126700_reat, Sp_202921z11406, Sp_013600_ykyx, Sp_167261z7300, Sp_181921z8472, Sp_209581z16345, Sp_184670_ygsh, Sp_209161z15831, Sp_171450_rfaj, Sp_159721z6553, Sp_188500_wcju, Sp_208821z15161, Sp_208821z15175, Sp_164801z7040,
Sp_054150_nkzk, Sp_005351z329, Sp_131660_dkyh, Sp_184001z8773, Sp_072110_mwiu, Sp_205091z11882, Sp_082510_cuwe, Sp_180181z8290, Sp_165851z7200, Sp_164801z7072, Sp_129880_qkmq, Sp_060950_eqfe, Sp_149690_aoya, Sp_037420_oysf, Sp_185781z8999, Sp_202921z11326, Sp_208231z13444, Sp_040830_dnry, Sp_182090_zcnh, Sp_208251z13575, Sp_211691z17654, Sp_208471z14083, Sp_040280_suma, Sp_208081z12882, Sp_181310_rqxi,
Sp_182091z8504, Sp_012820_yfkh, Sp_208201z13183, Sp_208801z15126, Sp_180181z8300, Sp_123900_ofde, Sp_040730_tmaj, Sp_139121z5321, Sp_203981z11669, Sp_208391z13815, Sp_053440_txtw, Sp_201650_jayx, Sp_075810_zwaf, Sp_005331z199, Sp_208441z13969, Sp_185200_rsec, Sp_085760_qcir, Sp_211351z17468, Sp_005341z276, Sp_113760_euny, Sp_147300_ndrx, Sp_207821z12306, Sp_209361z16209, Sp_208781z14958, Sp_033530_kqhf,
Sp_200320_jkkr, Sp_189731z9505, Sp_208041z12624, Sp_202921z11425, Sp_165870_rfnd, Sp_112530_htow, Sp_065920_ykzm, Sp_095650_onjj, Sp_094420_qkqc, Sp_208031z12592, Sp_208041z12665, Sp_012151z608, Sp_208261z13638, Sp_189450_znzt, Sp_129490_udou, Sp_138870_ommo, Sp_197351z10463, Sp_204541z11779, Sp_156450_izyj, Sp_208221z13294, Sp_195811z10320, Sp_189721z9473, Sp_002210_xuwo, Sp_165851z7210, Sp_034590_awgs,
Sp_187951z9214, Sp_184121z8866, Sp_112050_jnmu, Sp_197551z10552, Sp_209751z16529, Sp_046991z1749, Sp_044250_kjfx, Sp_209761z16543, Sp_080821z2821, Sp_205091z11887, Sp_174021z7844, Sp_208391z13878, Sp_160250_wnxf, Sp_005331z210, Sp_208231z13312, Sp_035571z1368, Sp_194811z10141, Sp_199601z10919, Sp_112550_ewzz, Sp_156681z6294, Sp_208251z13596, Sp_089970_mqho, Sp_166171z7242, Sp_184011z8798, Sp_207811z12266,
Sp_127530_pxpe, Sp_164801z7091, Sp_072100_ezfi, Sp_192530_afpp, Sp_034161z1326, Sp_025470_torf, Sp_183991z8766, Sp_025281z978, Sp_182871z8557, Sp_120430_rjeq, Sp_153190_fwtz, Sp_080590_ajge, Sp_130141z4953, Sp_190341z9580, Sp_208801z15143, Sp_210271z16892, Sp_208441z13984, Sp_003120_eofh, Sp_038080_erij, Sp_080390_xfjp, Sp_129790_sdim, Sp_002550_kzsc, Sp_208231z13361, Sp_207821z12411, Sp_143120_neki,
Sp_208351z13762, Sp_215111z18471, Sp_168550_osxd, Sp_131000_jnxq, Sp_208781z14974, Sp_071471z2488, Sp_172790_paum, Sp_164281z6882, Sp_207981z12468, Sp_005351z328, Sp_068470_qojh, Sp_195820_kunu, Sp_189731z9509, Sp_053510_jesc, Sp_104360_pans, Sp_180671z8374, Sp_199591z10905, Sp_209581z16342, Sp_164411z6978, Sp_166630_hnpo, Sp_164291z6907, Sp_172260_ueis, Sp_208201z13197, Sp_058010_dwch, Sp_149380_imeq,
Sp_208860_dico, Sp_152081z6000, Sp_208750_xkek, Sp_180011z8271, Sp_034161z1276, Sp_209361z16197, Sp_207801z12230, Sp_075240_tnxn, Sp_215910_xzds, Sp_209071z15715, Sp_167030_ccom, Sp_191690_jjpk, Sp_194801z10139, Sp_195631z10251, Sp_188050_cydp, Sp_005351z352, Sp_143900_sark, Sp_047310_axgx, Sp_208431z13913, Sp_190880_jsrj, Sp_005331z191, Sp_204011z11683, Sp_027161z1041, Sp_005341z253, Sp_180181z8305,
Sp_122701z4659, Sp_163620_yutp, Sp_102760_pojo, Sp_184011z8801, Sp_073150_yskr, Sp_164301z6961, Sp_208781z14937, Sp_198051z10617, Sp_208431z13926, Sp_053021z1918, Sp_203400_aqnw, Sp_155130_gcco, Sp_164281z6872, Sp_059520_jikp, Sp_086550_yupm, Sp_024741z966, Sp_207821z12371, Sp_082610_fsio, Sp_208951z15478, Sp_120131z4573, Sp_107981z3992, Sp_111021z4154, Sp_205711z11965, Sp_163811z6793, Sp_022900_gihj,
Sp_178610_gmim, Sp_202921z11341, Sp_049750_oher, Sp_005351z294, Sp_083461z2970, Sp_028610_urrz, Sp_164801z7128, Sp_107211z3909, Sp_016820_jmos, Sp_207821z12393, Sp_194190_hxqe, Sp_208071z12835, Sp_171301z7559, Sp_060830_eujq, Sp_041350_tsni, Sp_021010_qkwr, Sp_047330_otrr, Sp_036780_ufwc, Sp_157351z6355, Sp_108820_jgjc, Sp_063810_okes, Sp_105600_htde, Sp_067730_kgsx, Sp_069071z2415, Sp_183911z8738,
Sp_208851z15258, Sp_208971z15516, Sp_197180_zzst, Sp_164301z6958, Sp_188771z9301, Sp_186130_dyxo, Sp_112571z4267, Sp_148411z5805, Sp_171291z7536, Sp_181610_txks, Sp_153070_qwdp, Sp_208741z14833, Sp_114960_gtsx, Sp_012940_ezsp, Sp_061261z2184, Sp_208231z13367, Sp_082010_jsys, Sp_107981z3984, Sp_047970_yhhz, Sp_197561z10572, Sp_183131z8621, Sp_164781z7010, Sp_202921z11417, Sp_203360_nmyr, Sp_208441z13994,
Sp_054381z1977, Sp_208231z13409, Sp_209130_udsn, Sp_096911z3470, Sp_199591z10897, Sp_189821z9541, Sp_208781z14932, Sp_185530_cuig, Sp_018560_fpxq, Sp_179411z8208, Sp_189721z9434, Sp_195090_hckf, Sp_202921z11362, Sp_142470_mdzt, Sp_208391z13859, Sp_208251z13582, Sp_186321z9043, Sp_068160_ciit, Sp_163811z6789, Sp_162460_epug, Sp_176591z8049, Sp_195631z10227, Sp_208441z13997, Sp_178550_wygz, Sp_171090_izrt,
Sp_088351z3118, Sp_111021z4151, Sp_160681z6621, Sp_081010_gkdd, Sp_165851z7211, Sp_163811z6800, Sp_184121z8849, Sp_199601z10927, Sp_208041z12611, Sp_072850_mxpc, Sp_085691z3034, Sp_008341z472, Sp_043550_rfzi, Sp_141730_smkp, Sp_141391z5452, Sp_208731z14817, Sp_208031z12515, Sp_097240_mgoi, Sp_157361z6384, Sp_158811z6459, Sp_105310_rtnd, Sp_169991z7471, Sp_178500_okao, Sp_180181z8302, Sp_164801z7077,
Sp_164791z7033, Sp_208261z13620, Sp_149370_pzaq, Sp_204851z11851, Sp_208441z13986, Sp_165851z7203, Sp_073270_hmaq, Sp_052480_wsyg, Sp_124540_tnfp, Sp_184121z8872, Sp_064190_puth, Sp_105830_yqri, Sp_008090_xfnf, Sp_127351z4851, Sp_162971z6730, Sp_154841z6131, Sp_189281z9392, Sp_208781z15074, Sp_212420_hyut, Sp_207831z12431, Sp_073280_rpfr, Sp_157341z6341, Sp_208211z13252, Sp_164291z6914, Sp_018360_sjfj,
Sp_138920_snhz, Sp_202931z11468, Sp_125110_rruf, Sp_194801z10109, Sp_153370_kfez, Sp_043220_mxnh, Sp_205081z11875, Sp_163811z6795, Sp_210050_pqjy, Sp_207821z12402, Sp_208211z13244, Sp_209790_ytmj, Sp_203121z11521, Sp_061680_wirm, Sp_183981z8751, Sp_189731z9486, Sp_156101z6243, Sp_208211z13232, Sp_051051z1856, Sp_046720_mphz, Sp_209751z16527, Sp_123720_fidz, Sp_089460_aapt, Sp_208041z12679, Sp_207481z12175,
Sp_176291z8031, Sp_161460_yazc, Sp_111591z4205, Sp_148670_rpuo, Sp_183151z8639, Sp_096411z3446, Sp_208431z13958, Sp_195651z10270, Sp_103640_nrrm, Sp_195811z10312, Sp_188581z9277, Sp_114140_xmgj, Sp_098341z3541, Sp_111021z4150, Sp_086920_tzzp, Sp_208571z14312, Sp_136860_jhjw, Sp_208821z15165, Sp_207820_czwc, Sp_174021z7849, Sp_042530_wrda, Sp_207831z12426, Sp_184001z8789, Sp_030551z1130, Sp_126030_uyjs,
Sp_208781z14948, Sp_158310_zffm, Sp_165851z7209, Sp_005341z270, Sp_096470_nxmt, Sp_157361z6387, Sp_209351z16184, Sp_032830_rafd, Sp_183131z8603, Sp_208591z14467, Sp_202921z11426, Sp_163320_dafh, Sp_195631z10223, Sp_199581z10877, Sp_208261z13619, Sp_202921z11288, Sp_047350_goqz, Sp_176041z8010, Sp_036871z1415, Sp_064290_qnmf, Sp_206340_zugc, Sp_176211z8019, Sp_183141z8633, Sp_180671z8356, Sp_209751z16530,
Sp_164291z6906, Sp_034161z1259, Sp_168130_wjci, Sp_190831z9686, Sp_005351z365, Sp_208971z15506, Sp_205081z11876, Sp_199601z10931, Sp_019160_mjmc, Sp_072080_udzs, Sp_076420_aypm, Sp_208211z13226, Sp_202921z11267, Sp_211571z17615, Sp_004221z129, Sp_112571z4254, Sp_183131z8588, Sp_165851z7214, Sp_215161z18482, Sp_006950_gnmq, Sp_094050_htue, Sp_081400_izjw, Sp_197541z10538, Sp_208041z12601, Sp_070690_ozop,
Sp_085390_raxs, Sp_070570_cxmp, Sp_183131z8608, Sp_164801z7045, Sp_055660_rras, Sp_202921z11393, Sp_164271z6866, Sp_208231z13333, Sp_037581z1435, Sp_095371z3410, Sp_152420_xept, Sp_199571z10806, Sp_061790_iuff, Sp_112571z4265, Sp_202921z11320, Sp_104270_euod, Sp_000670_ccif, Sp_209581z16332, Sp_092450_szjp, Sp_208031z12559, Sp_189721z9436, Sp_205091z11884, Sp_197541z10542, Sp_199470_ayfk, Sp_216920_xphu,
Sp_181981z8492, Sp_090761z3204, Sp_208441z13970, Sp_205491z11932, Sp_192461z9849, Sp_104240_qrti, Sp_184051z8822, Sp_069940_xpeh, Sp_193781z9998, Sp_164291z6900, Sp_077810_xcxt, Sp_069970_emrs, Sp_200950_dfjn, Sp_157341z6343, Sp_210531z17134, Sp_089410_rmse, Sp_056320_edzn, Sp_208031z12595, Sp_002911z96, Sp_195021z10163, Sp_147260_ueqd, Sp_208431z13909, Sp_074520_sjsc, Sp_090060_ayqj, Sp_208351z13733,
Sp_209031z15615, Sp_170021z7472, Sp_164070_gtnd, Sp_192471z9867, Sp_107981z3976, Sp_048070_qnuu, Sp_156771z6298, Sp_191280_hznk, Sp_180671z8359, Sp_101220_cqkg, Sp_198451z10663, Sp_067841z2372, Sp_058450_daoo, Sp_152460_apwm, Sp_215690_ridj, Sp_207821z12347, Sp_038110_eqgq, Sp_210351z16965, Sp_190361z9623, Sp_109930_qyzd, Sp_198781z10697, Sp_090271z3178, Sp_208821z15174, Sp_083430_mfcf, Sp_208270_kiyp,
Sp_164301z6953, Sp_074720_yhdt, Sp_139460_mfma, Sp_164281z6876, Sp_208761z14846, Sp_212881z18073, Sp_080060_jhtg, Sp_184121z8858, Sp_208431z13922, Sp_176041z8000, Sp_148820_ajix, Sp_202630_ytgo, Sp_164801z7067, Sp_005351z379, Sp_104080_oguw, Sp_020620_npna, Sp_206160_wins, Sp_208031z12584, Sp_183131z8591, Sp_195811z10313, Sp_100530_woqq, Sp_212801z18059, Sp_190460_nniq, Sp_207481z12173, Sp_188501z9267,
Sp_183981z8760, Sp_208441z13966, Sp_199041z10744, Sp_021800_rzmx, Sp_199581z10842, Sp_197531z10528, Sp_143920_ieak, Sp_208201z13207, Sp_107320_tacc, Sp_142870_nomu, Sp_184001z8782, Sp_187961z9234, Sp_202921z11277, Sp_178991z8175, Sp_164291z6930, Sp_184141z8882, Sp_199581z10848, Sp_155620_oaui, Sp_087180_acrw, Sp_171651z7631, Sp_022801z896, Sp_007280_ztct, Sp_199591z10894, Sp_155480_iagh, Sp_202921z11306,
Sp_179411z8207, Sp_208451z14009, Sp_084680_tfpt, Sp_030530_fhif, Sp_005450_ptpz, Sp_094630_xhhn, Sp_199031z10725, Sp_208801z15117, Sp_203931z11649, Sp_185030_irxh, Sp_119890_qext, Sp_202921z11394, Sp_126950_zaup, Sp_107211z3914, Sp_016100_hgze, Sp_210211z16833, Sp_008511z482, Sp_097280_sxre, Sp_065481z2317, Sp_208041z12625, Sp_208261z13618, Sp_005351z353, Sp_011620_mxpo, Sp_037090_udxf, Sp_030790_caog,
Sp_165720_otsh, Sp_208801z15120, Sp_208211z13292, Sp_139800_qaxr, Sp_137571z5261, Sp_154841z6132, Sp_195811z10326, Sp_208031z12591, Sp_208731z14799, Sp_157361z6363, Sp_006411z406, Sp_202921z11313, Sp_155780_nyks, Sp_164301z6966, Sp_208351z13751, Sp_148040_qqkw, Sp_188600_smdm, Sp_163811z6788, Sp_061050_htfd, Sp_183981z8749, Sp_170480_uwzm, Sp_076160_hiqr, Sp_199581z10840, Sp_164801z7073, Sp_055330_dwsk,
Sp_185780_mquj, Sp_197561z10563, Sp_164801z7095, Sp_131360_doyg, Sp_204761z11841, Sp_114560_dore, Sp_095900_cyiz, Sp_211271z17435, Sp_209241z15980, Sp_034161z1316, Sp_208231z13399, Sp_184001z8794, Sp_005351z293, Sp_208231z13390, Sp_208991z15549, Sp_208211z13288, Sp_208241z13477, Sp_205081z11877, Sp_167270_mtyp, Sp_059600_jsre, Sp_158811z6482, Sp_208261z13621, Sp_208231z13317, Sp_018510_mgoo, Sp_115260_enww,
Sp_071221z2478, Sp_111021z4134, Sp_208001z12493, Sp_171301z7567, Sp_009741z509, Sp_206041z12001, Sp_207831z12424, Sp_127460_pmfa, Sp_180921z8402, Sp_164801z7066, Sp_093700_wwof, Sp_139480_opwz, Sp_208691z14749, Sp_196070_jayh, Sp_164281z6881, Sp_208811z15155, Sp_060490_xmty, Sp_163811z6821, Sp_209161z15839, Sp_196701z10390, Sp_208261z13640, Sp_202411z11215, Sp_034161z1323, Sp_003061z107, Sp_213801z18185,
Sp_143880_siin, Sp_182081z8499, Sp_121630_dhqf, Sp_208001z12498, Sp_106881z3869, Sp_199601z10922, Sp_046320_qemh, Sp_157361z6369, Sp_181710_rmmi, Sp_207640_jrfa, Sp_137230_jwhm, Sp_007001z430, Sp_208951z15460, Sp_199051z10750, Sp_048080_tdss, Sp_036860_fynj, Sp_202921z11436, Sp_198891z10703, Sp_202921z11441, Sp_199110_hcyc, Sp_208461z14061, Sp_208951z15461, Sp_078311z2707, Sp_207811z12246, Sp_130070_ygej,
Sp_169270_jhmt, Sp_116800_mxdp, Sp_095090_twej, Sp_072280_jkte, Sp_212311z17922, Sp_212311z17910, Sp_163811z6794, Sp_206241z12037, Sp_208231z13357, Sp_208221z13296, Sp_212850_ixed, Sp_163811z6798, Sp_122900_mkjc, Sp_008930_eryi, Sp_164301z6959, Sp_192411z9797, Sp_111021z4139, Sp_083461z2956, Sp_071650_wwyd, Sp_207821z12370, Sp_184121z8864, Sp_081601z2868, Sp_189790_rzyz, Sp_178520_pyyn, Sp_106020_gccs,
Sp_214291z18335, Sp_098980_griq, Sp_180680_fqif, Sp_192471z9882, Sp_203111z11511, Sp_076830_xupa, Sp_208821z15204, Sp_202921z11340, Sp_126220_goei, Sp_164781z7013, Sp_208921z15371, Sp_034161z1296, Sp_208391z13843, Sp_208231z13339, Sp_155330_rqps, Sp_143450_awpy, Sp_172720_tdrs, Sp_183131z8589, Sp_164801z7102, Sp_166321z7254, Sp_019441z832, Sp_001261z44, Sp_200510_qzcm, Sp_131840_ddue, Sp_192441z9827,
Sp_164801z7106, Sp_081791z2890, Sp_093971z3363, Sp_202921z11402, Sp_169040_hhjy, Sp_073290_nftt, Sp_208781z14961, Sp_165851z7207, Sp_138700_rzmf, Sp_208031z12554, Sp_197351z10471, Sp_184001z8772, Sp_005351z315, Sp_161881z6676, Sp_208971z15519, Sp_015670_kqdf, Sp_208801z15139, Sp_199591z10890, Sp_157361z6382, Sp_188730_yfoo, Sp_095110_cwjw, Sp_204431z11759, Sp_194811z10142, Sp_200820_wcnt, Sp_195641z10266,
Sp_139811z5344, Sp_195501z10206, Sp_137121z5242, Sp_202590_srrs, Sp_014440_dsja, Sp_208781z14936, Sp_209361z16203, Sp_093240_chfx, Sp_083831z2981, Sp_045150_yprq, Sp_085700_trdy, Sp_207811z12250, Sp_095880_fhcj, Sp_005341z271, Sp_112571z4263, Sp_090160_noes, Sp_208251z13606, Sp_122340_dxwh, Sp_005341z272, Sp_208431z13914, Sp_111330_gtxi, Sp_193320_fugt, Sp_210320_qxrx, Sp_059470_zkhr, Sp_005341z277,
Sp_203181z11534, Sp_208351z13737, Sp_090430_rhtn, Sp_147250_fpxr, Sp_197351z10456, Sp_208481z14092, Sp_211850_xxgd, Sp_193781z10026, Sp_208251z13526, Sp_027600_dshj, Sp_069750_onwf, Sp_084741z3000, Sp_000231z8, Sp_183131z8605, Sp_029190_fjnr, Sp_208351z13763, Sp_121680_dnii, Sp_208731z14807, Sp_205031z11865, Sp_112571z4253, Sp_208001z12490, Sp_204411z11731, Sp_088350_spyx, Sp_194801z10124, Sp_208491z14156,
Sp_124921z4726, Sp_208041z12678, Sp_200940_cswo, Sp_208241z13467, Sp_157361z6380, Sp_207821z12379, Sp_208851z15255, Sp_005351z319, Sp_053760_rjkf, Sp_208041z12642, Sp_182081z8498, Sp_124510_qtir, Sp_134390_ocsr, Sp_032050_xtey, Sp_208391z13837, Sp_204541z11766, Sp_141270_csno, Sp_208041z12612, Sp_202921z11327, Sp_123571z4694, Sp_208331z13659, Sp_158811z6473, Sp_164300_rugz, Sp_213951z18236, Sp_195221z10180,
Sp_177971z8119, Sp_190920_keaa, Sp_197561z10559, Sp_208441z13968, Sp_189721z9465, Sp_192451z9835, Sp_207821z12272, Sp_163330_ptsq, Sp_054311z1975, Sp_161671z6669, Sp_208251z13614, Sp_044690_xxri, Sp_195811z10325, Sp_169610_zwpj, Sp_195631z10225, Sp_131491z5013, Sp_209581z16330, Sp_208211z13256, Sp_122611z4657, Sp_176820_rife, Sp_208781z14957, Sp_180181z8306, Sp_092311z3292, Sp_192441z9822, Sp_189821z9540,
Sp_193390_qjyj, Sp_207811z12260, Sp_090330_wkyn, Sp_070630_zjno, Sp_167261z7298, Sp_012710_gipc, Sp_201411z11087, Sp_158470_ayrd, Sp_032911z1185, Sp_061130_syzx, Sp_195631z10228, Sp_197551z10553, Sp_192471z9879, Sp_017060_xotm, Sp_098730_pidi, Sp_068260_fhxg, Sp_161660_zqgd, Sp_209241z15978, Sp_186330_uinm, Sp_117420_taea, Sp_041630_atjw, Sp_108581z4027, Sp_208211z13234, Sp_029210_ondm, Sp_065820_kjou,
Sp_184281z8897, Sp_207611z12198, Sp_065600_ypga, Sp_199480_diyp, Sp_124660_fkoy, Sp_069320_zapz, Sp_148411z5799, Sp_086010_wpnh, Sp_123000_huqx, Sp_184141z8888, Sp_208031z12548, Sp_100850_icij, Sp_184121z8845, Sp_067790_itun, Sp_208801z15115, Sp_208071z12770, Sp_055870_ghue, Sp_208351z13770, Sp_157361z6358, Sp_198051z10616, Sp_164301z6971, Sp_213640_jntg, Sp_146460_tdkm, Sp_098041z3523, Sp_016271z735,
Sp_192381z9794, Sp_027270_sgyf, Sp_207821z12286, Sp_064830_xmfu, Sp_057350_pmsr, Sp_189591z9420, Sp_207821z12382, Sp_014940_fchx, Sp_208851z15298, Sp_100620_ajry, Sp_208781z15076, Sp_207801z12231, Sp_203850_kcxa, Sp_208041z12638, Sp_154841z6129, Sp_208211z13243, Sp_107981z3993, Sp_214061z18265, Sp_208241z13480, Sp_148411z5811, Sp_140230_deym, Sp_208951z15463, Sp_070090_yfuh, Sp_005351z374, Sp_160931z6635,
Sp_202921z11331, Sp_197561z10557, Sp_183131z8615, Sp_180181z8295, Sp_039191z1480, Sp_208351z13756, Sp_208211z13221, Sp_070540_ngti, Sp_009200_nhpg, Sp_054820_cjoo, Sp_056861z2054, Sp_085781z3038, Sp_206021z11997, Sp_164801z7049, Sp_082150_xtmd, Sp_025211z977, Sp_006660_zjzh, Sp_195651z10283, Sp_124080_cxau, Sp_214361z18354, Sp_202931z11464, Sp_047340_aqug, Sp_164281z6889, Sp_201421z11092, Sp_185001z8946,
Sp_208491z14110, Sp_074080_pkio, Sp_038340_krtz, Sp_034200_dyys, Sp_112401z4246, Sp_016180_umyw, Sp_161550_iucq, Sp_182121z8511, Sp_208851z15254, Sp_111021z4156, Sp_193781z10014, Sp_211381z17496, Sp_198051z10618, Sp_172811z7738, Sp_207821z12373, Sp_061590_wdek, Sp_101370_qdyw, Sp_137790_ytag, Sp_112571z4256, Sp_135210_xweq, Sp_192481z9897, Sp_207981z12470, Sp_132230_dtme, Sp_070571z2458, Sp_207811z12253,
Sp_209561z16309, Sp_199660_knqf, Sp_184121z8863, Sp_119751z4556, Sp_156101z6261, Sp_013701z666, Sp_057281z2065, Sp_157361z6379, Sp_162671z6703, Sp_188110_pffs, Sp_183131z8606, Sp_195680_enhj, Sp_206980_hqco, Sp_198281z10651, Sp_166201z7245, Sp_198580_dswx, Sp_101440_zexa, Sp_192461z9842, Sp_126140_wspn, Sp_180671z8360, Sp_154440_srtz, Sp_183981z8761, Sp_215391z18507, Sp_208041z12658, Sp_001230_nsny,
Sp_130030_jufg, Sp_171651z7637, Sp_174021z7846, Sp_005351z300, Sp_021371z875, Sp_130160_wwro, Sp_207821z12410, Sp_029450_yqoz, Sp_203280_xfcj, Sp_101920_hmmn, Sp_104210_akai, Sp_208801z15123, Sp_207821z12338, Sp_073900_qpfh, Sp_195631z10236, Sp_066541z2350, Sp_149390_nywk, Sp_164301z6956, Sp_208981z15545, Sp_004601z158, Sp_029580_tzjg, Sp_194801z10135, Sp_208871z15303, Sp_208781z14950, Sp_102000_erdw,
Sp_176041z7997, Sp_210461z17082, Sp_198051z10615, Sp_090670_grmq, Sp_205091z11886, Sp_066240_rqjm, Sp_133100_zasx, Sp_202921z11305, Sp_068220_fokn, Sp_151341z5952, Sp_208781z14972, Sp_208231z13453, Sp_196680_rwgr, Sp_184001z8778, Sp_208351z13764, Sp_194801z10117, Sp_164301z6945, Sp_203931z11650, Sp_164781z7011, Sp_005351z361, Sp_208851z15259, Sp_208231z13396, Sp_164801z7057, Sp_164781z7022, Sp_033790_xwzy,
Sp_208231z13398, Sp_124360_pdcp, Sp_208231z13385, Sp_030110_wnfi, Sp_099231z3584, Sp_150200_gxps, Sp_208231z13377, Sp_209870_wqet, Sp_209481z16256, Sp_208431z13946, Sp_181981z8495, Sp_166701z7280, Sp_098671z3559, Sp_002520_pwqi, Sp_172310_ryhm, Sp_214211z18317, Sp_072101z2525, Sp_146150_zkdp, Sp_164281z6893, Sp_208001z12497, Sp_083461z2950, Sp_154841z6142, Sp_116300_jhfo, Sp_153440_kdst, Sp_145900_natm,
Sp_208801z15131, Sp_016890_ddof, Sp_180011z8258, Sp_000970_mtuh, Sp_032381z1177, Sp_197561z10564, Sp_207821z12351, Sp_181450_mmqo, Sp_108200_czmf, Sp_123331z4681, Sp_208231z13323, Sp_199601z10911, Sp_106990_rpft, Sp_183800_utcg, Sp_092311z3279, Sp_160221z6589, Sp_208431z13960, Sp_208201z13184, Sp_207821z12352, Sp_129640_tzyq, Sp_208391z13824, Sp_208231z13299, Sp_189731z9485, Sp_180671z8370, Sp_200001z10968,
Sp_208261z13622, Sp_145870_pnhm, Sp_208971z15534, Sp_214920_sxec, Sp_122450_neft, Sp_160900_eqah, Sp_079460_twus, Sp_126590_gogi, Sp_193801z10031, Sp_199100_tzyr, Sp_184011z8804, Sp_208751z14840, Sp_208211z13235, Sp_104871z3799, Sp_005341z247, Sp_192471z9854, Sp_171471z7582, Sp_208341z13712, Sp_198330_ayrg, Sp_174881z7933, Sp_181320_uqrf, Sp_209171z15849, Sp_023540_uhkk, Sp_210351z16963, Sp_209921z16697,
Sp_208231z13313, Sp_007950_ddpx, Sp_000720_ioaz, Sp_071870_jtgy, Sp_195651z10275, Sp_178560_tztp, Sp_190280_fuww, Sp_079240_inzw, Sp_066941z2353, Sp_145820_yupu, Sp_180730_tnsu, Sp_057060_uotc, Sp_187941z9192, Sp_094300_dgsf, Sp_208031z12586, Sp_071631z2500, Sp_148830_ukca, Sp_131450_frwo, Sp_183131z8604, Sp_188350_xpkx, Sp_159941z6569, Sp_192481z9885, Sp_206751z12109, Sp_009440_zpfg, Sp_164301z6952,
Sp_147811z5767, Sp_020810_ieht, Sp_141821z5460, Sp_086080_qptq, Sp_204830_ngng, Sp_213051z18090, Sp_111340_mopw, Sp_163811z6796, Sp_084080_fpuw, Sp_013170_tsyo, Sp_025110_iqaf, Sp_060370_ttcu, Sp_181730_duce, Sp_111021z4155, Sp_210641z17227, Sp_164801z7085, Sp_199591z10898, Sp_208211z13225, Sp_154811z6122, Sp_184121z8853, Sp_208971z15518, Sp_141840_ofkn, Sp_157361z6385, Sp_180181z8307, Sp_208231z13340,
Sp_139811z5355, Sp_210021z16783, Sp_202921z11438, Sp_208211z13228, Sp_184121z8871, Sp_210921z17313, Sp_204431z11752, Sp_206751z12108, Sp_211060_kksz, Sp_076740_jnwi, Sp_208481z14091, Sp_017130_yaic, Sp_005341z269, Sp_202921z11325, Sp_208351z13755, Sp_188150_kjqc, Sp_202921z11387, Sp_019570_mauz, Sp_209470_ymax, Sp_063720_coay, Sp_208271z13646, Sp_145380_jjxy, Sp_208391z13848, Sp_164781z7024, Sp_143751z5549,
Sp_185781z8997, Sp_158811z6454, Sp_057440_yhya, Sp_194801z10129, Sp_086481z3069, Sp_164811z7133, Sp_048031z1764, Sp_164281z6883, Sp_189721z9472, Sp_199591z10896, Sp_181600_gxde, Sp_107211z3907, Sp_148411z5807, Sp_189721z9463, Sp_195131z10175, Sp_147820_pwmt, Sp_017260_muoq, Sp_116690_oiod, Sp_008740_hruy, Sp_185980_gurn, Sp_145230_geuy, Sp_189320_kxfa, Sp_104090_cxdg, Sp_208391z13877, Sp_192471z9858,
Sp_005351z354, Sp_005351z375, Sp_040131z1504, Sp_185480_hyye, Sp_010530_ogiz, Sp_171501z7606, Sp_038650_mysj, Sp_147790_iofi, Sp_080130_rmuy, Sp_105000_qgso, Sp_157341z6338, Sp_197550_scpc, Sp_041980_wkux, Sp_208071z12812, Sp_173490_ijks, Sp_207821z12288, Sp_185740_mngw, Sp_132571z5055, Sp_174841z7927, Sp_210010_gnpu, Sp_208041z12652, Sp_091340_jnsp, Sp_164801z7125, Sp_208251z13571, Sp_208441z14001,
Sp_209831z16616, Sp_164801z7109, Sp_164291z6909, Sp_108830_hyuc, Sp_199041z10728, Sp_156101z6264, Sp_051780_hzfq, Sp_207821z12378, Sp_105110_gmsw, Sp_164301z6969, Sp_209581z16335, Sp_208951z15465, Sp_208251z13563, Sp_051660_mood, Sp_008360_mwyy, Sp_093570_jahx, Sp_192441z9824, Sp_209751z16531, Sp_157361z6383, Sp_131110_egrp, Sp_055400_npkc, Sp_209361z16199, Sp_142471z5488, Sp_171301z7564, Sp_178580_odqn,
Sp_094870_eyma, Sp_180011z8278, Sp_204541z11773, Sp_157060_qjtp, Sp_202330_ksxo, Sp_199591z10899, Sp_208251z13580, Sp_105461z3822, Sp_014170_npde, Sp_208821z15162, Sp_074130_rary, Sp_112480_owap, Sp_113720_ihkr, Sp_197351z10468, Sp_092391z3294, Sp_076101z2672, Sp_183910_ezhk, Sp_044540_hfxq, Sp_203891z11642, Sp_194801z10125, Sp_208251z13528, Sp_133271z5084, Sp_143381z5529, Sp_167261z7299, Sp_045230_quim,
Sp_163960_hucy, Sp_146450_cexc, Sp_108510_pedc, Sp_183950_ofot, Sp_202410_fkpm, Sp_142830_cdpz, Sp_019720_oekd, Sp_208231z13306, Sp_190361z9618, Sp_187941z9179, Sp_079771z2769, Sp_183131z8616, Sp_207821z12360, Sp_147600_myea, Sp_208031z12571, Sp_208241z13475, Sp_199601z10915, Sp_207821z12285, Sp_209981z16722, Sp_208781z14949, Sp_034161z1267, Sp_132891z5062, Sp_207811z12245, Sp_123050_kqiy, Sp_094410_acmm,
Sp_195631z10248, Sp_189731z9500, Sp_208431z13923, Sp_096080_jccu, Sp_208971z15530, Sp_081601z2860, Sp_174021z7827, Sp_087320_osjm, Sp_208951z15488, Sp_171651z7651, Sp_214541z18399, Sp_005351z316, Sp_004610_nzst, Sp_031410_prpq, Sp_115410_secy, Sp_142850_tiiy, Sp_191821z9759, Sp_208951z15487, Sp_199571z10803, Sp_118761z4516, Sp_034161z1280, Sp_143640_xpaq, Sp_180011z8256, Sp_208241z13468, Sp_202921z11431,
Sp_184001z8769, Sp_019890_gtps, Sp_164291z6903, Sp_127351z4843, Sp_170031z7474, Sp_187941z9188, Sp_010581z550, Sp_208121z12890, Sp_208591z14464, Sp_083461z2946, Sp_113360_otkx, Sp_192471z9857, Sp_183111z8572, Sp_063970_edsf, Sp_021750_kuie, Sp_164281z6880, Sp_035820_oykf, Sp_107981z3981, Sp_077191z2683, Sp_139830_zmqh, Sp_181740_dirq, Sp_187951z9199, Sp_083760_gqey, Sp_017040_jdwf, Sp_198051z10622,
Sp_111021z4144, Sp_208231z13328, Sp_176041z8003, Sp_005331z211, Sp_106200_pssf, Sp_075150_cezq, Sp_137750_pqom, Sp_127351z4852, Sp_158920_xttu, Sp_191250_sucp, Sp_134450_jzds, Sp_208431z13927, Sp_115131z4387, Sp_187941z9182, Sp_034161z1322, Sp_197531z10518, Sp_119180_scan, Sp_113560_euha, Sp_098011z3518, Sp_208961z15498, Sp_208241z13479, Sp_183131z8602, Sp_056091z2024, Sp_192441z9823, Sp_164801z7041
